L-tryptophan biosynthesis in Polaribacter aquimarinus

Class: Amino-acid biosynthesis. Proteins placed by automatic annotation (unreviewed entries).

Sub-pathway: L-tryptophan from chorismate
Step 2 of 5: anthranilate phosphoribosyltransferase (EC 2.4.2.18). Genes: trpD (DIS07_01775, A0A2U2JE25)
  N-(5-phospho-beta-D-ribosyl)anthranilate + diphosphate = 5-phospho-alpha-D-ribose 1-diphosphate + anthranilate [RHEA:11768]
Step 3 of 5: phosphoribosylanthranilate isomerase (EC 5.3.1.24). Genes: trpF (DIS07_01760, A0A2U2JE19)
  N-(5-phospho-beta-D-ribosyl)anthranilate = 1-(2-carboxyphenylamino)-1-deoxy-D-ribulose 5-phosphate [RHEA:21540]
Step 4 of 5: indole-3-glycerol-phosphate synthase (EC 4.1.1.48). Genes: DIS07_01765 (A0A2U2JE22)
  1-(2-carboxyphenylamino)-1-deoxy-D-ribulose 5-phosphate + H(+) = (1S,2R)-1-C-(indol-3-yl)glycerol 3-phosphate + CO2 + H2O [RHEA:23476]
Step 5 of 5: tryptophan synthase (EC 4.2.1.20). Genes: trpA (DIS07_01745, A0A2U2JDZ7), trpB (DIS07_01750, A0A2U2JE37)
  (1S,2R)-1-C-(indol-3-yl)glycerol 3-phosphate + L-serine = D-glyceraldehyde 3-phosphate + L-tryptophan + H2O [RHEA:10532]
